Pathway: Starch and sucrose metabolism - Phaeobacter gallaeciensis DSM 26640
KEGG pathway pgd00500
Organism: Phaeobacter gallaeciensis DSM 26640 (Prokaryotes > Bacteria > Alphaproteobacteria > Phaeobacter)
Derived from the reference map by orthology, which does not show that the pathway is active here.
Class: Metabolism > Carbohydrate metabolism

Reactions:
* D-Glucose 1-phosphate => UDP-glucose. UTP + D-Glucose 1-phosphate <=> Diphosphate + UDP-glucose (R00289, EC 2.7.7.9). Catalysed by UTP--glucose-1-phosphate uridylyltransferase: Gal_03515.
* D-Glucose 1-phosphate <=> D-Glucose 6-phosphate (R08639, EC 5.4.2.2). Catalysed by phosphomannomutase / phosphoglucomutase: Gal_00958.
* D-Glucose => D-Glucose 6-phosphate. ATP + D-Glucose <=> ADP + D-Glucose 6-phosphate (R00299, EC 2.7.1.2). Catalysed by glucokinase: Gal_02965.
* D-Glucose 6-phosphate <=> D-Fructose 6-phosphate (R00771, EC 5.3.1.9). Catalysed by glucose-6-phosphate isomerase: Gal_00628.
* Cellobiose => D-Glucose. Cellobiose + H2O <=> 2 D-Glucose (R00306, EC 3.2.1.21). Catalysed by beta-glucosidase: Gal_02707.
* Cellodextrin => Cellobiose + D-Glucose. Cellodextrin + (n-2) H2O <=> (n-2) D-Glucose + Cellobiose (R02887, EC 3.2.1.21). Catalysed by beta-glucosidase: Gal_02707.
* Maltose => D-Glucose. Maltose + H2O <=> 2 D-Glucose (R00028, EC 3.2.1.20). Catalysed by alpha-glucosidase: Gal_02702.
* Sucrose => D-Glucose + D-Fructose. Sucrose + H2O <=> D-Fructose + D-Glucose (R00801, EC 3.2.1.20). Catalysed by alpha-glucosidase: Gal_02702.
* D-Fructose => D-Fructose 6-phosphate. ATP + D-Fructose <=> ADP + D-Fructose 6-phosphate (R00760, EC 2.7.1.4). Catalysed by fructokinase: Gal_00623.
* beta-D-Glucoside => D-Glucose. beta-D-Glucoside + H2O <=> D-Glucose + ROH (R03527, EC 3.2.1.21). Catalysed by beta-glucosidase: Gal_02707.
